Organism: Senegalia massiliensis. Proteins placed by automatic annotation (unreviewed entries).

Sub-pathway: FAD from FMN
Step 1 of 1: FAD synthase (EC 2.7.7.2); riboflavin kinase (EC 2.7.1.26). Genes: D3Z33_13685 (A0A845QY59)
  FMN + ATP + H(+) = FAD + diphosphate [RHEA:17237]
  riboflavin + ATP = FMN + ADP + H(+) [RHEA:14357]

Pathway: FAD biosynthesis (cofactor biosynthesis) in Senegalia massiliensis.
